baicalein degradation (hydrogen peroxide detoxification)

Organism: Amborella trichopoda
Source: AmborellaCyc enzyme list, placed on PMN pathways by enzyme name (computationally predicted pathway/genome database)

Identifier: PWY-7214
Pathway class: Phenylpropanoid Derivative Degradation; Reactive Oxygen Species Degradation
Linked pathways: baicalin -> baicalein metabolism
Expected taxonomic range: Viridiplantae
Expected taxonomic range: Viridiplantae
References: PMID 12232215, 2152793, 20870416, 8593473, 10858442, 9575222, 10473572, 2643477

Summary (from the reference record of this pathway):
The degradation of baicalein, a main flavone found in the genus Scutellaria, is part of a novel and rapid detoxification process of hydrogen peroxide generated in oxidative bursts. Oxidative bursts are caused by mechanical damage or pathogen attacks and constitute a first response in plant defense [PMID 12232215]. Reactive oxygen species (ROS) are known to inhibit spore germination of fungal pathogens and are generally recognized for lowering pathogen viability. However, if not maintained at a non-lethal level hydrogen peroxide may cause irreparable oxidative damage to its host. Except for the hypersensitive response, which causes the death of host cells and creates a barrier against pathogens [PMID 2152793], plants need to keep a low level of ROS through the enzymatic action of peroxidases and catalases [PMID 20870416]. The first step in the pathway is the deglucuronidation of baicalin to baicalein catalyzed by the baicalin β-D-glucuronidase (baicalinase) (see baicalein metabolism), [PMID 8593473], [PMID 10858442]. This reaction produces baicalein which is an potent antifungal and antiviral agent. In addition baicalein is, besides luteolin, also the only substrate for anionic cell-wall associated peroxidases which catalyze its oxidation to 6,7-dehydrobaicalein. Three baicalein specific peroxidases have been cloned and characterized to date [PMID 9575222] [PMID 10473572]. Peroxidase 1 is special in a sense that, upon stress, it not only acts as an enzyme but also as an structural protein that covalently cross-links with lignincellulose and in doing so reinforces the stability of the cell wall. In the presence of hydrogen peroxide peroxidase 1 becomes insoluble, hence, acts like defense-related structural proteins (extensins and proline-rich proteins) [PMID 2643477]. This reaction is catalyzed by peroxidase itself and efficiently consummates hydrogen peroxide. The other two baicalein specific peroxidases (peroxidase 2 and 3) remain soluble upon stress, hence act not as structural proteins but also efficiently detoxify hydrogen peroxide. The pathway is activated in a short time after exposure to stress. It was proposed that the constitutive presence of the peroxidases and the substrates, i.e. baicalein allow for such a rapid response as the peroxidases are not up-regulated under stress [PMID 10473572].

Reactions in order:
1. baicalin + H2O => baicalein + D-glucopyranuronate (EC 3.2.1.167; RXN-11760)
   no enzyme is linked to this step in the database
2. baicalein + hydrogen peroxide => 6,7-dehydrobaicalein + 2 H2O (EC 1.11.1.7; RXN-14240)
   enzyme: baicalein peroxidase, encoded by V1.0_SCAFFOLD00083.49, V1.0_SCAFFOLD00029.228, V1.0_SCAFFOLD00019.93, V1.0_SCAFFOLD00339.4

Genes (4): V1.0_SCAFFOLD00083.49, V1.0_SCAFFOLD00029.228, V1.0_SCAFFOLD00019.93, V1.0_SCAFFOLD00339.4
